Organism: Miscanthus sinensis
Source: MapMan bin assignment (PLAZA 5.0)

Component (4):
Misin03G222000, Misin07G246200, Misin13G168700, Misin13G169000

MapMan bin: External stimuli response > pathogen > pattern-triggered immunity (PTI) network > fungal elicitor response > CERK1-LYK5 chitin receptor complex
Identifier: 26.9.1.2.1
Parent bin: External stimuli response > pathogen > pattern-triggered immunity (PTI) network > fungal elicitor response
Child terms with annotated genes: External stimuli response > pathogen > pattern-triggered immunity (PTI) network > fungal elicitor response > CERK1-LYK5 chitin receptor complex > component CERK1 (4)
